Glycerol degradation via glycerol kinase pathway in Bacillus velezensis FZB42

Class: Polyol metabolism. Proteins placed by automatic annotation (unreviewed entries).

Sub-pathway: glycerone phosphate from sn-glycerol 3-phosphate (anaerobic route)
Step 1 of 1: glycerol-3-phosphate dehydrogenase (EC 1.1.5.3). Genes: RBAM_009560 (A7Z2U4)
  a quinone + sn-glycerol 3-phosphate = dihydroxyacetone phosphate + a quinol [RHEA:18977]
